Vitamin B6 metabolism - Thermohahella caldifontis
KEGG pathway tcd00750
Organism: Thermohahella caldifontis (Prokaryotes > Bacteria > other Gammaproteobacteria > Thermohahella)
Projected from a reference pathway through KEGG orthologs, so not all of it need apply to this organism.
Only part of this genome's gene assignments is listed here.
Class: Metabolism > Metabolism of cofactors and vitamins

Pyridoxal phosphate biosynthesis, erythrose-4P => pyridoxal-P (module M00124, complete in this genome):
(1) D-Erythrose 4-phosphate <=> 4-Phospho-D-erythronate. D-Erythrose 4-phosphate + NAD+ + H2O <=> 4-Phospho-D-erythronate + NADH + H+ (R01825, EC 1.2.1.72). Catalysed by D-erythrose 4-phosphate dehydrogenase: gap (AAIA72_08315).
(2) 4-Phospho-D-erythronate <=> 2-Oxo-3-hydroxy-4-phosphobutanoate. 4-Phospho-D-erythronate + NAD+ <=> 2-Oxo-3-hydroxy-4-phosphobutanoate + NADH + H+ (R04210, EC 1.1.1.290). Catalysed by erythronate-4-phosphate dehydrogenase: pdxB (AAIA72_05180).
(3) 2-Oxo-3-hydroxy-4-phosphobutanoate <=> O-Phospho-4-hydroxy-L-threonine. O-Phospho-4-hydroxy-L-threonine + 2-Oxoglutarate <=> 2-Oxo-3-hydroxy-4-phosphobutanoate + L-Glutamate (R05085, EC 2.6.1.52). Catalysed by phosphoserine aminotransferase: serC (AAIA72_00825).
(4) O-Phospho-4-hydroxy-L-threonine => 2-Amino-3-oxo-4-phosphonooxybutyrate. O-Phospho-4-hydroxy-L-threonine + NAD+ <=> 2-Amino-3-oxo-4-phosphonooxybutyrate + NADH + H+ (R05681, EC 1.1.1.262). Catalysed by 4-hydroxythreonine-4-phosphate dehydrogenase: pdxA (AAIA72_14530).
(5) 2-Amino-3-oxo-4-phosphonooxybutyrate => 3-Amino-2-oxopropyl phosphate. 2-Amino-3-oxo-4-phosphonooxybutyrate <=> 3-Amino-2-oxopropyl phosphate + CO2 (R07406, EC 1.1.1.262). Catalysed by 4-hydroxythreonine-4-phosphate dehydrogenase: pdxA.
(6) 3-Amino-2-oxopropyl phosphate => Pyridoxine phosphate. 3-Amino-2-oxopropyl phosphate + 1-Deoxy-D-xylulose 5-phosphate <=> Pyridoxine phosphate + Orthophosphate + 2 H2O (R05838, EC 2.6.99.2). Catalysed by pyridoxine 5-phosphate synthase: pdxJ (AAIA72_07545).
(7) Pyridoxine phosphate => Pyridoxal phosphate. Pyridoxine phosphate + Oxygen <=> Hydrogen peroxide + Pyridoxal phosphate (R00278, EC 1.4.3.5). Catalysed by pyridoxamine 5'-phosphate oxidase: pdxH (AAIA72_05080).

Further reactions:
O-Phospho-4-hydroxy-L-threonine => 4-Hydroxy-L-threonine. O-Phospho-4-hydroxy-L-threonine + H2O <=> 4-Hydroxy-L-threonine + Orthophosphate (R05086, EC 4.2.3.1). Catalysed by threonine synthase: thrC (AAIA72_07650).
Pyridoxine <=> Pyridoxal. Pyridoxine + Oxygen <=> Pyridoxal + Hydrogen peroxide (R01711, EC 1.4.3.5). Catalysed by pyridoxamine 5'-phosphate oxidase: pdxH.
Pyridoxamine phosphate => Pyridoxal phosphate. Pyridoxamine phosphate + H2O + Oxygen <=> Pyridoxal phosphate + Ammonia + Hydrogen peroxide (R00277, EC 1.4.3.5). Catalysed by pyridoxamine 5'-phosphate oxidase: pdxH.
Pyridoxamine <=> Pyridoxal. Pyridoxamine + H2O + Oxygen <=> Pyridoxal + Ammonia + Hydrogen peroxide (R01710, EC 1.4.3.5). Catalysed by pyridoxamine 5'-phosphate oxidase: pdxH.

Modules complete in this genome:
Pyridoxal phosphate biosynthesis, erythrose-4P => pyridoxal-P (M00124)
